Transferases: transferring sulfur-containing groups (EC 2.8) in the metabolic network rhea_KLEP7 of Klebsiella pneumoniae subsp. pneumoniae (strain ATCC 700721 / MGH 78578)

- thiosulfate sulfurtransferase: thiosulfate + hydrogen cyanide <=> thiocyanate + 2 H(+) + sulfite [generic compartment 1]. Genes: KPN78578_37540. EC 2.8.1.1
- lipoyl synthase: 2 oxidized [2Fe-2S]-[ferredoxin] + [[Fe-S] cluster scaffold protein carrying a second [4Fe-4S](2+) cluster] + N(6)-octanoyl-L-lysyl-[protein] + 2 S-adenosyl-L-methionine <=> 2 reduced [2Fe-2S]-[ferredoxin] + N(6)-[(R)-dihydrolipoyl]-L-lysyl-[protein] + [[Fe-S] cluster scaffold protein] + 2 5'-deoxyadenosine + 2 hydrogen sulfide + 4 Fe(3+) + 2 L-methionine [generic compartment 1]. Genes: KPN78578_06490. EC 2.8.1.8
- biotin synthase: (4R,5S)-dethiobiotin + 2 reduced [2Fe-2S]-[ferredoxin] + (sulfur carrier)-SH + 2 S-adenosyl-L-methionine <=> 2 oxidized [2Fe-2S]-[ferredoxin] + (sulfur carrier)-H + 2 5'-deoxyadenosine + biotin + 2 L-methionine [generic compartment 1]. Genes: KPN78578_07750. EC 2.8.1.6
- tRNA uracil 4-sulfurtransferase: 2 oxidized [2Fe-2S]-[ferredoxin] + [ThiI sulfur-carrier protein]-L-cysteine + a 4-thiouridine in tRNA + diphosphate + AMP <=> 2 reduced [2Fe-2S]-[ferredoxin] + [ThiI sulfur-carrier protein]-S-sulfanyl-L-cysteine + a uridine in tRNA + ATP [generic compartment 1]. Genes: KPN78578_03660. EC 2.8.1.4
- thiazole synthase: [ThiS sulfur-carrier protein]-C-terminal Gly-Gly + 2-[(2R,5Z)-2-carboxy-4-methylthiazol-5(2H)-ylidene]ethyl phosphate + 2 H2O <=> [ThiS sulfur-carrier protein]-C-terminal-Gly-aminoethanethioate + 2-iminoacetate + 1-deoxy-D-xylulose 5-phosphate [generic compartment 1]. Genes: KPN78578_43070. EC 2.8.1.10
- tRNA-2-methylthio-N(6)-dimethylallyladenosine synthase: N(6)-dimethylallyladenosine(37) in tRNA + (sulfur carrier)-SH + AH2 + 2 S-adenosyl-L-methionine <=> 2-methylsulfanyl-N(6)-dimethylallyladenosine(37) in tRNA + (sulfur carrier)-H + S-adenosyl-L-homocysteine + 5'-deoxyadenosine + A + L-methionine [generic compartment 1]. Genes: KPN78578_06750. EC 2.8.4.3
- [ribosomal protein uS12] (aspartate(89)-C(3))-methylthiotransferase: 3-methylsulfanyl-L-aspartate(89)-[ribosomal protein uS12]-hydrogen + (sulfur carrier)-H + S-adenosyl-L-homocysteine + 5'-deoxyadenosine + A + L-methionine <=> L-aspartate(89)-[ribosomal protein uS12]-hydrogen + (sulfur carrier)-SH + AH2 + 2 S-adenosyl-L-methionine [generic compartment 1]. Genes: KPN78578_08410. EC 2.8.4.4
- cysteine desulfurase: (sulfur carrier)-SH + L-alanine <=> (sulfur carrier)-H + L-cysteine [generic compartment 1]. Genes: KPN78578_28110 or KPN78578_21040. EC 2.8.1.7
- tRNA-uridine 2-sulfurtransferase: L-cysteinyl-[protein] + 2-thiouridine(34) in tRNA + diphosphate + AMP + A <=> S-sulfanyl-L-cysteinyl-[protein] + uridine(34) in tRNA + AH2 + ATP [generic compartment 1]. Genes: KPN78578_11130. EC 2.8.1.13
